Phenylpropanoid biosynthesis in Glaciecola sp. (strain 4H-3-7+YE-5)
Subsystem of Path2Models BMID000000140999, a genome-scale metabolic model of Glaciecola sp. (strain 4H-3-7+YE-5). It holds 5 reactions and 5 genes.
The model assigns no subsystems; reactions are grouped by the KEGG pathway of their KEGG reaction, so a group may be only a fragment of its pathway. Arrows are two-way because the pipeline did not curate directions.

1. Donor:hydrogen-peroxide oxidoreductase, EC 1.11.1.21, 1.11.1.7
   4-hydroxycinnamyl alcohol <-> p-hydroxyphenyl lignin  (intracellular)
   Genes: Glaag_2294

2. Donor:hydrogen-peroxide oxidoreductase, EC 1.11.1.21, 1.11.1.7
   coniferol <-> guaiacyl lignin  (intracellular)
   Genes: Glaag_2294

3. Donor:hydrogen-peroxide oxidoreductase, EC 1.11.1.21, 1.11.1.7
   sinapyl alcohol <-> syringal lignin  (intracellular)
   Genes: Glaag_2294

4. beta-D-Glucosyl-2-coumarinate glucohydrolase, EC 3.2.1.21
   H2O + cis-beta-D-glucosyl-2-hydroxycinnamate <-> cis-2-coumarate + D-glucopyranose  (intracellular)
   Genes: Glaag_3503 or Glaag_3721 or Glaag_3724 or Glaag_3726

5. R04999
   H2O + coumarin <-> H(+) + cis-2-coumarate  (intracellular)